FMN biosynthesis in Chryseobacterium aquaticum

Class: Cofactor biosynthesis. Proteins placed by automatic annotation (unreviewed entries).

Sub-pathway: FMN from riboflavin (ATP route)
Step 1 of 1: riboflavin kinase (EC 2.7.1.26); FAD synthase (EC 2.7.7.2). Genes: AR438_08835 (A0A0Q3P7U7)
  riboflavin + ATP = FMN + ADP + H(+) [RHEA:14357]
  FMN + ATP + H(+) = FAD + diphosphate [RHEA:17237]
